A KEGG organism pathway
Organism: Thermovibrio ammonificans (Prokaryotes > Bacteria > Aquificota > Thermovibrio)
Derived from the reference map by orthology, which does not show that the pathway is active here.

[Reaction sequence 1]
Step 1: D-Fructose 6-phosphate <=> D-Mannose 6-phosphate. D-Mannose 6-phosphate <=> D-Fructose 6-phosphate (R00772, EC 5.3.1.8). Catalysed by mannose-1-phosphate guanylyltransferase / mannose-6-phosphate isomerase: Theam_0790.
Step 2: D-Mannose 6-phosphate <=> D-Mannose 1-phosphate (R01818, EC 5.4.2.8). Catalysed by mannose-1-phosphate guanylyltransferase / phosphomannomutase: Theam_0976.
Step 3: D-Mannose 1-phosphate => GDP-mannose. GTP + D-Mannose 1-phosphate <=> Diphosphate + GDP-mannose (R00885, EC 2.7.7.13). Catalysed by mannose-1-phosphate guanylyltransferase / mannose-6-phosphate isomerase: Theam_0790; mannose-1-phosphate guanylyltransferase / phosphomannomutase: Theam_0976.

[Further reactions]
  D-Fructose 1,6-bisphosphate => D-Fructose 6-phosphate. D-Fructose 1,6-bisphosphate + H2O <=> D-Fructose 6-phosphate + Orthophosphate (R00762, EC 3.1.3.11). Catalysed by fructose-1,6-bisphosphatase I: Theam_1323.
  D-Fructose 1,6-bisphosphate <=> D-Glyceraldehyde 3-phosphate. D-Fructose 1,6-bisphosphate <=> Glycerone phosphate + D-Glyceraldehyde 3-phosphate (R01068, EC 4.1.2.13). Catalysed by fructose-bisphosphate aldolase, class II: Theam_0712; fructose-bisphosphate aldolase / 2-amino-3,7-dideoxy-D-threo-hept-6-ulosonate synthase: Theam_0441.
  D-Glyceraldehyde 3-phosphate <=> Glycerone phosphate (R01015, EC 5.3.1.1). Catalysed by triosephosphate isomerase (TIM): Theam_0655.
  D-Fructose 1-phosphate <=> Glycerone phosphate + D-Glyceraldehyde (R02568, EC 4.1.2.13). Catalysed by fructose-bisphosphate aldolase, class II: Theam_0712; fructose-bisphosphate aldolase / 2-amino-3,7-dideoxy-D-threo-hept-6-ulosonate synthase: Theam_0441.
  D-Fructose 1-phosphate => D-Fructose 1,6-bisphosphate. ATP + D-Fructose 1-phosphate <=> ADP + D-Fructose 1,6-bisphosphate (R13203, EC 2.7.1.56). Catalysed by 1-phosphofructokinase: Theam_1550.
  GDP-mannose => GDP-D-mannuronate. GDP-mannose + H2O + 2 NAD+ <=> GDP-D-mannuronate + 2 NADH + 2 H+ (R00880, EC 1.1.1.132). Catalysed by GDP-mannose 6-dehydrogenase: Theam_0797.
  GDP-D-mannuronate => (beta-D-Mannuronate)n. GDP-D-mannuronate + (beta-D-Mannuronate)n <=> (beta-D-Mannuronate)n + GDP (R08692, EC 2.4.1.33). Catalysed by mannuronan synthase: Theam_0795; mannuronan synthase: Theam_0794.
  (beta-D-Mannuronate)n <=> (Alginate)n (R08693, EC 5.1.3.37). Catalysed by mannuronan 5-epimerase: Theam_0793.
  L-Fuculose 1-phosphate => (S)-Lactaldehyde + Glycerone phosphate. L-Fuculose 1-phosphate <=> Glycerone phosphate + (S)-Lactaldehyde (R02262, EC 4.1.2.17). Catalysed by L-fuculose-phosphate aldolase: Theam_0634.
  D-Allose 6-phosphate <=> D-Allulose 6-phosphate (R09030, EC 5.3.1.6). Catalysed by ribose 5-phosphate isomerase B: Theam_1218.

The pathway described above: Fructose and mannose metabolism - Thermovibrio ammonificans
KEGG pathway tam00051
Class: Metabolism > Carbohydrate metabolism

[Modules complete in this genome]
  GDP-Man biosynthesis, Fru-6P => GDP-Man (M01000)
